Thiamine biosynthesis in Staphylothermus hellenicus DSM 12710

Genome GCF_000092465.1 (Crenarchaeota); 4 of 11 orthologous groups present.

- ThiD, Hydroxymethylpyrimidine/phosphomethylpyrimidine kinase (COG0351; EC 2.7.1.49;EC 2.7.4.7): SHELL_RS03775 (WP_013143081.1, 454 aa)
- ThiI, Adenylyl- and sulfurtransferase ThiI (COG0301; EC 2.8.1.4): SHELL_RS01780 (WP_013142688.1, 375 aa)
- ThiL, Thiamine monophosphate kinase (COG0611; EC 2.7.4.16): SHELL_RS04055 (WP_013143138.1, 336 aa)
- ThiR, Thiamin biosynthesis enzyme, contains thiamin monophosphate synthase domain (COG1992): SHELL_RS03775 (WP_013143081.1, 454 aa), SHELL_RS05170 (WP_013143367.1, 289 aa)
Not found in this genome: ThiC (COG0422), ThiS (COG2104), ThiE (COG0352), ThiG (COG2022), ThiH (COG1060), ThiM (COG2145), ThiN (COG1564)
